MapMan bin: Photosynthesis > photophosphorylation > linear electron flow > ferredoxin-NADP reductase (FNR) activity > FNR membrane-tethering
Species: Ananas comosus
Database: MapMan bin assignment (PLAZA 5.0)
Identifier: 1.1.5.2.2
Parent bin: Photosynthesis > photophosphorylation > linear electron flow > ferredoxin-NADP reductase (FNR) activity
Child terms with annotated genes: Photosynthesis > photophosphorylation > linear electron flow > ferredoxin-NADP reductase (FNR) activity > FNR membrane-tethering > FNR-recruitment protein (TROL) (1); Photosynthesis > photophosphorylation > linear electron flow > ferredoxin-NADP reductase (FNR) activity > FNR membrane-tethering > FNR-interacting protein (TIC62) (1)

Photosynthesis > photophosphorylation > linear electron flow > ferredoxin-NADP reductase (FNR) activity > FNR membrane-tethering > FNR-recruitment protein (TROL) (1):
Aco010707

Photosynthesis > photophosphorylation > linear electron flow > ferredoxin-NADP reductase (FNR) activity > FNR membrane-tethering > FNR-interacting protein (TIC62) (1):
- Aco015842
